# Mycolic acid biosynthesis - Bifidobacterium actinocoloniiforme
KEGG pathway bact00074
Organism: Bifidobacterium actinocoloniiforme (Prokaryotes > Bacteria > Actinomycetota > Bifidobacterium)
Projected from a reference pathway through KEGG orthologs, so not all of it need apply to this organism.
Class: Metabolism > Lipid metabolism

Reactions:
- Malonyl-CoA + Acyl-carrier protein => Malonyl-[acyl-carrier protein]. Malonyl-CoA + Acyl-carrier protein <=> CoA + Malonyl-[acyl-carrier protein] (R01626, EC 2.3.1.-). Catalysed by fatty acid synthase, bacteria type: AB656_06625.
- Apo-[acyl-carrier protein] => Acyl-carrier protein. CoA + Apo-[acyl-carrier protein] <=> Adenosine 3',5'-bisphosphate + Acyl-carrier protein (R01625, EC 2.7.8.7). Catalysed by holo-[acyl-carrier protein] synthase: AB656_06640.
